Pathway: Fatty acid elongation - Methanobrevibacter sp. YE315
KEGG pathway meye00062
Organism: Methanobrevibacter sp. YE315 (Prokaryotes > Archaea > Methanobacteriota > Methanobrevibacter)
Genes are placed on KEGG's reference pathway by orthology. The organism may not use every step.
Class: Metabolism > Lipid metabolism

Reactions:
* 3-Oxoacyl-CoA <=> (3S)-3-Hydroxyacyl-CoA. (3S)-3-Hydroxyacyl-CoA + NAD+ <=> 3-Oxoacyl-CoA + NADH + H+ (R01778, EC 1.1.1.35). Catalysed by 3-hydroxyacyl-CoA dehydrogenase: TL18_07665.
* 3-Oxohexanoyl-CoA <=> (S)-Hydroxyhexanoyl-CoA. (S)-Hydroxyhexanoyl-CoA + NAD+ <=> 3-Oxohexanoyl-CoA + NADH + H+ (R04748, EC 1.1.1.35). Catalysed by 3-hydroxyacyl-CoA dehydrogenase: TL18_07665.
* 3-Oxooctanoyl-CoA <=> (S)-3-Hydroxyoctanoyl-CoA. (S)-3-Hydroxyoctanoyl-CoA + NAD+ <=> 3-Oxooctanoyl-CoA + NADH + H+ (R04745, EC 1.1.1.35). Catalysed by 3-hydroxyacyl-CoA dehydrogenase: TL18_07665.
* 3-Oxodecanoyl-CoA <=> (S)-Hydroxydecanoyl-CoA. (S)-Hydroxydecanoyl-CoA + NAD+ <=> 3-Oxodecanoyl-CoA + NADH + H+ (R04743, EC 1.1.1.35). Catalysed by 3-hydroxyacyl-CoA dehydrogenase: TL18_07665.
* 3-Oxododecanoyl-CoA <=> (S)-3-Hydroxydodecanoyl-CoA. (S)-3-Hydroxydodecanoyl-CoA + NAD+ <=> 3-Oxododecanoyl-CoA + NADH + H+ (R04741, EC 1.1.1.35). Catalysed by 3-hydroxyacyl-CoA dehydrogenase: TL18_07665.
* 3-Oxotetradecanoyl-CoA <=> (S)-3-Hydroxytetradecanoyl-CoA. (S)-3-Hydroxytetradecanoyl-CoA + NAD+ <=> 3-Oxotetradecanoyl-CoA + NADH (R04739, EC 1.1.1.35). Catalysed by 3-hydroxyacyl-CoA dehydrogenase: TL18_07665.
* 3-Oxopalmitoyl-CoA <=> (S)-3-Hydroxyhexadecanoyl-CoA. (S)-3-Hydroxyhexadecanoyl-CoA + NAD+ <=> 3-Oxopalmitoyl-CoA + NADH + H+ (R04737, EC 1.1.1.35). Catalysed by 3-hydroxyacyl-CoA dehydrogenase: TL18_07665.
